# Protein modification > acetylation > NatA N-terminal acetylase complex > catalytic component NAA10

Organism: Triticum aestivum
Source: MapMan bin assignment (PLAZA 5.0)

Genes assigned to this bin (3):
- LOC123047227 (N-terminal acetyltransferase A complex catalytic subunit NAA10)
- LOC123055026 (N-terminal acetyltransferase A complex catalytic subunit NAA10)
- LOC123190881 (N-terminal acetyltransferase A complex catalytic subunit NAA10)

Identifier: 18.2.1.1
Parent bin: Protein modification > acetylation > NatA N-terminal acetylase complex
